A KEGG organism pathway
Organism: Legionella antarctica (Prokaryotes > Bacteria > other Gammaproteobacteria > Legionella)
The steps and any description are KEGG's general ones. This genome's genes are matched to them by orthology.
Only part of this genome's gene assignments is listed here.

Genes:
- flgB (TUM19329_15010): flagellar basal-body rod protein FlgB [K02387]
- flgC (TUM19329_15020): flagellar basal-body rod protein FlgC [K02388]
- flgD (TUM19329_15030): flagellar basal-body rod modification protein FlgD [K02389]
- flgE (TUM19329_15040): flagellar hook protein FlgE [K02390]
- flgF (TUM19329_15050): flagellar basal-body rod protein FlgF [K02391]
- flgG (TUM19329_15060): flagellar basal-body rod protein FlgG [K02392]
- flgH (TUM19329_15070): flagellar L-ring protein FlgH [K02393]
- flgI (TUM19329_15080): flagellar P-ring protein FlgI [K02394]
- flgJ (TUM19329_15090): peptidoglycan hydrolase FlgJ [K02395]
- flgK (TUM19329_15100): flagellar hook-associated protein 1 [K02396]
- flgL (TUM19329_15110): flagellar hook-associated protein 3 FlgL [K02397]
- TUM19329_22980: flagellar biosynthesis protein [K02399]
- flhA (TUM19329_22190): flagellar biosynthesis protein FlhA [K02400]
- flhB (TUM19329_22200): flagellar biosynthesis protein FlhB [K02401]
- fliA (TUM19329_22160): RNA polymerase sigma factor FliA [K02405]
- fliC (TUM19329_16370): flagellin [K02406]
- fliD (TUM19329_16350): flagellar hook-associated protein 2 [K02407]
- fliE (TUM19329_21700): flagellar hook-basal body complex protein FliE [K02408]
- fliF (TUM19329_21690): flagellar M-ring protein FliF [K02409]
- fliG (TUM19329_21680): flagellar motor switch protein FliG [K02410]
- fliH (TUM19329_21670): flagellar assembly protein FliH [K02411]
- fliI (TUM19329_21660): flagellar protein export ATPase FliI [K02412; EC 7.4.2.8]
- fliJ (TUM19329_21650): flagellar protein FliJ [K02413]
- fliM (TUM19329_22260): flagellar motor switch protein FliM [K02416]
- TUM19329_22250: flagellar motor switch protein FliN [K02417]
- fliO (TUM19329_22240): flagellar protein FliO/FliZ [K02418]
- fliP (TUM19329_22230): flagellar biosynthesis protein FliP [K02419]
- fliQ (TUM19329_22220): flagellar biosynthesis protein FliQ [K02420]
- fliR (TUM19329_22210): flagellar biosynthesis protein FliR [K02421]
- fliS (TUM19329_16340): flagellar secretion chaperone FliS [K02422]
- motC (TUM19329_22150): chemotaxis protein MotA [K02556]
- motA (TUM19329_28980): chemotaxis protein MotA [K02556]
- motB_1 (TUM19329_22140): chemotaxis protein MotB [K02557]
- motB_2 (TUM19329_28990): chemotaxis protein MotB [K02557]
- rpoD (TUM19329_07460): RNA polymerase primary sigma factor [K03086]
- fleQ (TUM19329_14350): sigma-54 dependent transcriptional regulator, flagellar regulatory protein [K10941]
- fleR (TUM19329_21710): two-component system, response regulator FlrC [K10943]

Name of this pathway: Flagellar assembly - Legionella antarctica
KEGG pathway lant02040
Class: Cellular Processes > Cell motility
